Vitamin B6 metabolism in Photobacterium phosphoreum
Subsystem of Photobacterium_phosphoreum_S20_bc16_testmultiplegenomes (TheMEMOLab/SalmonMicrobialGenomeAtlas_SMGA), a genome-scale metabolic model of Photobacterium phosphoreum. It holds 12 reactions and 10 genes.
The model file names no subsystems; reactions are grouped by the subsystem or pathway that their identifiers have in BiGG, VMH, KEGG or MetaCyc, so a group may be only a fragment of its pathway.

1. D erythrose 4 phosphate NAD plus oxidoreductase, EC 1.2.1.72
   H2O + Nicotinamide adenine dinucleotide + D-Erythrose 4-phosphate → 2 H+ + Nicotinamide adenine dinucleotide - reduced + 4-Phospho-D-erythronate  (cytosol)
   Genes: Photobacterium_phosphoreum_S20_bc16__testmultiplegenomes.RAST.CDS.2238

2. 4 phospho D erythronate NAD plus 2 oxidoreductase, EC 1.1.1.290
   Nicotinamide adenine dinucleotide + 4-Phospho-D-erythronate ⇌ H+ + Nicotinamide adenine dinucleotide - reduced + 2-Oxo-3-hydroxy-4-phosphobutanoate  (cytosol)
   Genes: Photobacterium_phosphoreum_S20_bc16__testmultiplegenomes.RAST.CDS.2591

3. O Phospho 4 hydroxy L threonine 2 oxoglutarate aminotransferase, EC 2.6.1.52
   2-Oxoglutarate + O-Phospho-4-hydroxy-L-threonine ⇌ L-Glutamate + 2-Oxo-3-hydroxy-4-phosphobutanoate  (cytosol)
   Genes: Photobacterium_phosphoreum_S20_bc16__testmultiplegenomes.RAST.CDS.749

4. ATP pyridoxine 5 phosphotransferase, EC 2.7.1.-, 2.7.1.35
   ATP + Pyridoxine → H+ + ADP + Pyridoxine 5'-phosphate  (cytosol)
   Genes: Photobacterium_phosphoreum_S20_bc16__testmultiplegenomes.RAST.CDS.4060

5. Pyridoxine 5 phosphate oxygen oxidoreductase, EC 1.4.3.5
   O2 + Pyridoxine 5'-phosphate → Hydrogen peroxide + Pyridoxal 5'-phosphate  (cytosol)
   Genes: Photobacterium_phosphoreum_S20_bc16__testmultiplegenomes.RAST.CDS.3853

6. pyridoxal 5 phosphate phosphohydrolase, EC 3.1.3.74
   H2O + Pyridoxal 5'-phosphate → Phosphate + Pyridoxal  (cytosol)
   Genes: Photobacterium_phosphoreum_S20_bc16__testmultiplegenomes.RAST.CDS.1869

7. ATP pyridoxal 5 phosphotransferase, EC 2.7.1.35
   ATP + Pyridoxal → H+ + ADP + Pyridoxal 5'-phosphate  (cytosol)
   Genes: Photobacterium_phosphoreum_S20_bc16__testmultiplegenomes.RAST.CDS.4060

8. ATP pyridoxal 5 phosphotransferase, EC 2.7.1.35
   ATP + Pyridoxamine → H+ + ADP + Pyridoxamine 5'-phosphate  (cytosol)
   Genes: Photobacterium_phosphoreum_S20_bc16__testmultiplegenomes.RAST.CDS.4060

9. Pyridoxamine 5 phosphate oxygen oxidoreductase deaminating, EC 1.4.3.5
   H2O + O2 + Pyridoxamine 5'-phosphate → Ammonium + Hydrogen peroxide + Pyridoxal 5'-phosphate  (cytosol)
   Genes: Photobacterium_phosphoreum_S20_bc16__testmultiplegenomes.RAST.CDS.3853

10. O Phospho 4 hydroxy L threonine phospho lyase adding water, EC 4.2.3.1
   H2O + O-Phospho-4-hydroxy-L-threonine → Phosphate + 4-Hydroxy-L-threonine  (cytosol)
   Genes: Photobacterium_phosphoreum_S20_bc16__testmultiplegenomes.RAST.CDS.1351

11. NAD dependent threonine 4 phosphate dehydrogenase, EC 1.1.1.262
   Nicotinamide adenine dinucleotide + O-Phospho-4-hydroxy-L-threonine ⇌ H+ + Nicotinamide adenine dinucleotide - reduced + amopbut_L  (cytosol)
   Genes: Photobacterium_phosphoreum_S20_bc16__testmultiplegenomes.RAST.CDS.1479 or Photobacterium_phosphoreum_S20_bc16__testmultiplegenomes.RAST.CDS.1480

12. pyridoxine 5 phosphate synthase, EC 2.6.99.2
   1-deoxy-D-xylulose 5-phosphate + 3a2opp → 2 H2O + H+ + Phosphate + Pyridoxine 5'-phosphate  (cytosol)
   Genes: Photobacterium_phosphoreum_S20_bc16__testmultiplegenomes.RAST.CDS.2272